Pathway: Protein processing in endoplasmic reticulum - Bombyx mori (domestic silkworm)
KEGG pathway bmor04141
Organism: Bombyx mori (domestic silkworm) (Eukaryotes > Animals > Insects > Lepidoptera)
Derived from the reference map by orthology, which does not show that the pathway is active here.
Class: Genetic Information Processing > Folding, sorting and degradation

The endoplasmic reticulum (ER) is a subcellular organelle where proteins are folded with the help of lumenal chaperones. Newly synthesized peptides enter the ER via the sec61 pore and are glycosylated. Correctly folded proteins are packaged into transport vesicles that shuttle them to the Golgi complex. Misfolded proteins are retained within the ER lumen in complex with molecular chaperones. Proteins that are terminally misfolded bind to BiP and are directed toward degradation through the proteasome in a process called ER-associated degradation (ERAD). Accumulation of misfolded proteins in the ER causes ER stress and activates a signaling pathway called the unfolded protein response (UPR). In certain severe situations, however, the protective mechanisms activated by the UPR are not sufficient to restore normal ER function and cells die by apoptosis.

[Interactions and regulation (reference wiring, genes placed by orthology)]
* Sec13/Sec31 binds Sec23/Sec24AB/Sec24CD and Sar1.
* 732901 [PREB] activates Sar1.
* Ero1L activates Pdi group (Pdi, CaBP1, wbl, 101735315 [TXNDC5]).
* 692879 [BCAP31]/101735495 [BCAP31] binds the complex of l(1)G0320 group (l(1)G0320, SsRbeta, Tapdelta, 100101160 [SSR3]) + Sec61alpha/Sec61beta/733141 [SEC61G].
* Svip inhibits Gint3 group (Gint3, p47, 101745030 [UBXN1_4], 101746859 [UBXN1_4]) and Npl4.
* Svip binds TER94.
* Gint3 group binds TER94.
* Npl4 binds TER94 and Ufd1-like.
* eIF2alpha activates crc.
* wfs1 inhibits Atf6.
* Ire1 activates Xbp1.
* Ask1 activates hep.
* hep activates bsk.

[Genes]
* Sec61alpha (733068): transport protein Sec61 alpha subunit [K10956]
* Sec61beta (733070): transport protein Sec61 beta subunit [K09481]
* 733141: transport protein Sec61 gamma subunit [K07342]
* Trp1 (101746557): translocation protein SEC62 isoform X2 [K12275]
* Sec63 (101738661): uncharacterized protein LOC101738661 [K09540]
* 101745402: dolichyl-diphosphooligosaccharide--protein glycosyltransferase subunit 1 [K12666]
* OstDelta (101740455): dolichyl-diphosphooligosaccharide--protein glycosyltransferase subunit 2 [K12667]
* Dad1 (101737303): dolichyl-diphosphooligosaccharide--protein glycosyltransferase subunit DAD1 [K12668]
* Ost48 (778504): dolichyl-diphosphooligosaccharide protein glycotransferase precursor [K12670]
* Stt3B (101742247): dolichyl-diphosphooligosaccharide--protein glycosyltransferase subunit STT3B isoform X2 [K07151; EC 2.4.99.18]
* Stt3A (101737095): dolichyl-diphosphooligosaccharide--protein glycosyltransferase subunit STT3A [K07151; EC 2.4.99.18]
* Ostgamma (101747213): tumor suppressor candidate 3 [K19478]
* 101736101: oligosaccharyltransferase complex subunit ostc-A [K26501]
* kud (101743309): transmembrane protein 258 [K26502]
* GCS1 (101742535): mannosyl-oligosaccharide glucosidase [K01228; EC 3.2.1.106]
* 101736224: ribosome-binding protein 1 isoform X1 [K14000]
* Grp170 (101746297): hypoxia up-regulated protein 1 [K09486]
* Hsc70-3 (692373): heat shock 70 kD protein cognate precursor [K09490; EC 5.6.1.10]
* shv (100302617): DnaJ (Hsp40) homolog 3 [K09517]
* 101739750: uncharacterized protein F54F2.9 [K09521]
* P58IPK (101737435): dnaJ homolog subfamily C member 3 [K09523]
* 101737299: dnaJ homolog subfamily C member 10 isoform X1 [K09530; EC 1.8.4.-]
* Gp93 (101743498): endoplasmin-like precursor [K09487]
* GCS2alpha (101739156): neutral alpha-glucosidase AB-like precursor [K05546; EC 3.2.1.207]
* GCS2beta (101746261): glucosidase 2 subunit beta-like [K08288]
* Cnx99A (101736274): calnexin [K08054]
* ERp57 (692546): protein disulfide-isomerase like protein ERp57 precursor [K08056; EC 5.3.4.1]
* Crt (692629): calreticulin precursor [K08057]
* 101744335: mannosyl-oligosaccharide 1,2-alpha-mannosidase IA isoform X1 [K01230; EC 3.2.1.113]
* 101744477: mannosyl-oligosaccharide alpha-1,2-mannosidase IA isoform X1 [K01230; EC 3.2.1.113]
* alpha-Man-Ib (101746534): endoplasmic reticulum mannosyl-oligosaccharide 1,2-alpha-mannosidase [K23741; EC 3.2.1.209]
* 101742130: vesicular integral-membrane protein VIP36 [K10082]
* ergic53 (101737155): protein ERGIC-53 [K10080]
* 732901: prolactin regulatory binding-element protein [K14003]
* Sar1 (101735890): GTP-binding protein SAR1b [K07953; EC 3.6.5.-]
* Sec13 (101741617): protein SEC13 homolog [K14004]
* Sec31 (101737629): protein transport protein Sec31A isoform X1 [K14005]
* Sec23 (101743064): protein transport protein Sec23A isoform X1 [K14006]
* Sec24AB (101736562): protein transport protein Sec24A [K14007]
* Sec24CD (101746623): protein transport protein Sec24C isoform X1 [K14007]
* Uggt (101738074): UDP-glucose:glycoprotein glucosyltransferase [K11718; EC 2.4.1.-]
* Edem1 (101743683): ER degradation-enhancing alpha-mannosidase-like protein 2 isoform X2 [K10085]
* Edem2 (101740377): ER degradation-enhancing alpha-mannosidase-like protein 3 [K10086]
* Pdi (692673): protein disulfide isomerase precursor [K09580; EC 5.3.4.1]
* CaBP1 (101745692): protein disulfide-isomerase A6 homolog [K09584; EC 5.3.4.1]
* wbl (101741441): protein windbeutel [K09586]
* 101735315: thioredoxin domain-containing protein 5 homolog isoform X1 [K13984; EC 5.3.4.1]
* Ero1L (100270768): endoplasmic reticulum oxidoreduction 1-like precursor [K10950; EC 1.8.4.-]
* 101736625: endoplasmic reticulum lectin 1 isoform X1 [K14008]
* l(1)G0320 (778461): signal sequence receptor precursor [K13249]
* SsRbeta (732862): signal sequence receptor beta subunit precursor [K13250]
* 100101160: translocon-associated protein gamma isoform 1 [K13251]
* Tapdelta (101738119): translocon-associated protein subunit delta [K04571]
* 692879: endoplasmic reticulum protein [K14009]
* 101735495: B-cell receptor-associated protein 31 [K14009]
* TRAM (101745731): translocating chain-associated membrane protein 1 [K14010]
* Der-1 (693079): Der1-like domain family member 1 [K11519]
* Der-2 (101739234): derlin-2 [K13989]
* 101745030: UBX domain-containing protein 4 isoform X1 [K24348]
* 101746859: UBX domain-containing protein 1 [K24348]
* Gint3 (101737887): UBX domain-containing protein 6 [K14011]
* p47 (101747177): NSFL1 cofactor p47 isoform X1 [K14012]
* Svip (101744609): uncharacterized protein LOC101744609 isoform X1 [K14014]
* TER94 (692552): transitional endoplasmic reticulum ATPase TER94 [K13525]
* Npl4 (101736135): nuclear protein localization protein 4 homolog isoform X1 [K14015]
* Ufd1-like (101742110): ubiquitin fusion degradation protein 1 homolog [K14016]
* 101740629: heat shock protein 68 isoform X1 [K03283]
* 101744922: heat shock protein 68 isoform X1 [K03283]
* 101735832: heat shock protein 68 [K03283]
* Hsc70-4 (692436): heat shock cognate protein [K03283]
* Hsp70 (692822): heat shock protein 70 [K03283]
* 100862772: heat shock protein 68 [K03283]
* 733093: heat shock protein 70 A1 [K03283]
* 101745500: heat shock protein 68 [K03283]
* Droj2 (692990): DnaJ (Hsp40) homolog 2 [K09502]
* DnaJ-1 (100302616): DnaJ (Hsp40) homolog 1 [K09503]
* DnaJ-5 (692539): DnaJ (Hsp40) homolog 5 [K09507]
* DnaJ-6 (100302619): DnaJ (Hsp40) homolog 6 [K09518]
* Csp (100302620): DnaJ (Hsp40) homolog 7 [K09525]
* Hsp83 (692420): heat shock protein 83 [K04079]
* Hsc70Cb (101745384): 97 kDa heat shock protein isoform X3 [K09485]
* 101739594: BAG family molecular chaperone regulator 2 isoform X1 [K09556]
* 101744197: BAG family molecular chaperone regulator 2 isoform X1 [K09556]
* 119629956: BAG family molecular chaperone regulator 2-like isoform X1 [K09556]
* 119628341: BAG family molecular chaperone regulator 2-like isoform X1 [K09556]
* 119630945: BAG family molecular chaperone regulator 2-like [K09556]
* 119631010: BAG family molecular chaperone regulator 2-like isoform X1 [K09556]
* 119631013: BAG family molecular chaperone regulator 2-like isoform X1 [K09556]
* 101737590: hsp70-binding protein 1 [K09562]
* Hsp23.7 (692488): heat shock protein hsp23.7 precursor [K09542]
* 101742383: alpha-crystallin B chain [K09542]
* 101736652: protein lethal(2)essential for life [K09542]
* 101736792: alpha-crystallin A chain [K09542]
* 101745277: protein lethal(2)essential for life [K09542]
* Hsp20.4 (692591): heat shock protein 20.4 [K09542]
* Hsp20.1 (692487): heat shock protein hsp20.1 [K09542]
* 101741436: 19.5 kDa heat shock protein [K09542]
* 778468: heat shock protein 1 [K09542]
* Hsp19.9 (692533): heat shock protein hsp 19.9 [K09542]
* Hsp20.8 (778499): heat shock protein hsp20.8 [K09542]
* 101743710: protein lethal(2)essential for life [K09542]
* 119628416: protein lethal(2)essential for life-like [K09542]
* 119630891: protein lethal(2)essential for life-like [K09542]
* 119630892: protein lethal(2)essential for life-like [K09542]
* 101738848: alpha-crystallin B chain-like [K09542]
* Yod1 (733039): cysteine-type peptidase [K13719; EC 3.1.2.-]
* Plap (101746543): phospholipase A-2-activating protein [K14018]
* Rad23 (100328606): nuclear excision repair protein rad23 [K10839]
* Ubqn (101740241): ubiquilin-1 isoform X1 [K04523]
* Pngl (101738189): peptide-N(4)-(N-acetyl-beta- glucosaminyl)asparagine amidase isoform X1 [K01456; EC 3.5.1.52]
* Ube4B (101739047): ubiquitin conjugation factor E4 B [K10597; EC 2.3.2.27]
* eIF2alpha (693063): eukaryotic translation initiation factor 2 alpha subunit [K03237]
* crc (692594): activating transcription factor of chaperone [K04374]
* Atf6 (101739272): cyclic AMP-dependent transcription factor ATF-6 beta [K09054]
* wfs1 (101737669): wolframin isoform X1 [K14020]
* S1P (101735340): membrane-bound transcription factor site-1 protease [K08653; EC 3.4.21.112]
* S2P (101741763): membrane-bound transcription factor site-2 protease [K07765; EC 3.4.24.85]
* Xbp1 (101742474): X-box-binding protein 1 [K09027]
* Ire1 (101746571): serine/threonine-protein kinase/endoribonuclease IRE1 isoform X1 [K08852; EC 2.7.11.1, 3.1.26.-]
* Ask1 (100529210): protein kinase ASK1 [K04426; EC 2.7.11.25]
* hep (100862753): mkk7 [K04431; EC 2.7.12.2]
* bsk (100126162): c-Jun NH2-terminal kinase [K04440; EC 2.7.11.24]
* 101740210: E3 ubiquitin-protein ligase MARCHF6 [K10661; EC 2.3.2.27]
* 100852386: ubiquitin-conjugating enzyme E2 J1-like [K10578; EC 2.3.2.23]
* 101745295: ubiquitin-conjugating enzyme E2 J2 [K04554; EC 2.3.2.23]
* Ube2g1 (692982): ubiquitin conjugating enzyme isoform 1 [K10575; EC 2.3.2.23]
* Ubc7 (101745353): ubiquitin-conjugating enzyme E2 G2 [K04555; EC 2.3.2.23]
* sip3 (100862840): synoviolin-like protein [K10601; EC 2.3.2.27]
* 100101162: ring finger protein 5 [K10666; EC 2.3.2.27]
* 101746338: uncharacterized protein LOC101746338 [K14025]
* Hrd3 (101736558): protein sel-1 homolog 1 isoform X2 [K14026]
* 101737157: E3 ubiquitin-protein ligase AMFR [K10636; EC 2.3.2.36]
* STUB1 (101746780): E3 ubiquitin-protein ligase CHIP [K09561; EC 2.3.2.27]
* eff (101738264): ubiquitin-conjugating enzyme E2-17 kDa [K06689; EC 2.3.2.23]
* Roc1a (692971): ring box protein [K03868; EC 2.3.2.32]
* Cul1 (101735981): cullin-1 [K03347]
* SkpA (733106): S-phase kinase-associated protein [K03094]
